Organism: Branchiostoma belcheri. Proteins placed by automatic annotation (unreviewed entries).

Member: tetrahydrofolate synthase (EC 6.3.2.17). Genes: LOC109484744 (A0A6P5AKR0)
  (6S)-5,6,7,8-tetrahydrofolyl-(gamma-L-Glu)(n) + L-glutamate + ATP = (6S)-5,6,7,8-tetrahydrofolyl-(gamma-L-Glu)(n+1) + ADP + phosphate + H(+) [RHEA:10580]

Pathway: tetrahydrofolylpolyglutamate biosynthesis (cofactor biosynthesis) in Branchiostoma belcheri.
